Leucine biosynthesis

Organism: Cannabis sativa subsp. indica
Source: Plant Reactome R-CSK-1119540; GO: L-leucine biosynthetic process (GO:0009098)

Inferred computationally, by protein orthology, from the curated rice pathway; names of forms and residue numbers follow that pathway's proteins.

Parent pathway: Amino acid biosynthesis

Steps, following the curated links (steps without a link are placed after those that make their inputs):

(1) 2-isopropylmalate synthase
KIV + Ac-CoA + H2O -> 2-isopropylmalate + CoA-SH
Compartment: cytosol
Catalysed by: PK16249.1, 2-isopropylmalate synthase activity (EC 2.3.3.13)
Where:
  KIV = 3-methyl-2-oxobutanoate
  Ac-CoA = acetyl-CoA(4-)
  2-isopropylmalate = (2S)-2-isopropylmalate(2-)
  CoA-SH = coenzyme A(4-)
Follows, from another pathway: dihydroxy-acid dehydratase (in Valine biosynthesis)
Next: step 2

(2) 3-isopropylmalate dehydratase
2-isopropylmalate -> 3-isopropylmalate
Compartment: cytosol
Catalysed by: 3-isopropylmalate dehydratase, 3-isopropylmalate dehydratase activity (EC 4.2.1.33)
Where:
  3-isopropylmalate = (2R,3S)-3-isopropylmalate(2-)
  3-isopropylmalate dehydratase = any of Homologues of aconitate hydratase 1 (LOC_OS08G09200.1), PK16479.1, PK21039.1
  Homologues of aconitate hydratase 1 (LOC_OS08G09200.1) = any of PK06549.1, PK28678.1
Next: step 3

(3) 3-isopropylmalate dehydrogenase
3-isopropylmalate + NAD+ -> 2-isopropyl-3-oxosuccinate + NADH + H+
Compartment: cytosol
Catalysed by: 3-isopropylmalate dehydrogenase [mitochondrial matrix], 3-isopropylmalate dehydrogenase activity (EC 1.1.1.85)
Where:
  2-isopropyl-3-oxosuccinate = (2S)-2-isopropyl-3-oxosuccinate(2-)
  3-isopropylmalate dehydrogenase = any of PK06457.1, PK13601.1

(4) Branched-chain amino acid aminotransferase
KIC + L-Glu -> L-Leu + 2OG
Compartment: cytosol
Catalysed by: branched-chain-amino-acid transaminase, branched-chain-amino-acid:2-oxoglutarate transaminase activity (EC 2.6.1.42)
Where:
  KIC = 4-methyl-2-oxopentanoate
  L-Glu = L-glutamate(1-)
  L-Leu = L-leucine zwitterion
  2OG = 2-oxoglutarate(2-)
  branched-chain-amino-acid transaminase = any of PK12482.1, Homologues of aminotransferase domain containing protein (LOC_OS04G47190.1)
  Homologues of aminotransferase domain containing protein (LOC_OS04G47190.1) = any of PK09947.1, PK20547.1, PK10180.1

Participating genes (11): PK06457.1, PK06549.1, PK09947.1, PK10180.1, PK12482.1, PK13601.1, PK16249.1, PK16479.1, PK20547.1, PK21039.1, PK28678.1